Lipopolysaccharide biosynthesis in Mycobacterium basiliense
Subsystem of 2094119.3 (emmamglass/ProbioticsAndWomensHealth), a genome-scale metabolic model of Mycobacterium basiliense. It holds 5 reactions and 5 genes.
The model file names no subsystems; reactions are grouped by the subsystem or pathway that their identifiers have in BiGG, VMH, KEGG or MetaCyc, so a group may be only a fragment of its pathway.
Identifiers like sen:SACE_3069 are KEGG genes, often of other species, which seem to stand in for this genome's matching genes.

1. sedoheptulose 7-phosphate isomerase (rxn13947_c), EC 5.3.1.28
   Sedoheptulose7-phosphate <=> D-Glycero-D-manno-heptose7-phosphate  (cytosol)
   Genes: sen:SACE_3069 or mmi:MMAR_1860

2. D-glycero-alpha-D-manno-heptose 7-phosphate aldose-ketose-isomerase (rxn16611_c), EC 5.3.1.28
   Sedoheptulose7-phosphate <=> (5R)-5-[(1R)-1-hydroxy-2-(phosphonatooxy)ethyl]-alpha-D-lyxopyranose  (cytosol)
   Genes: sen:SACE_3069 or mmi:MMAR_1860

3. LAUROYLACYLTRAN-RXN (rxn20026_c), EC 2.3.1.-, 2.3.1.241
   kdo2-lipid iva + Dodecanoyl-ACP <=> Lauroyl-KDO2-lipid IV(A) + ACP  (cytosol)
   Genes: geo:Geob_1904

4. Udp-2,3-Bis(3-Hydroxytetradecanoyl)Glucosamine:2,3-Bis-(3-Hydroxytetradecanoyl)-Alpha-D-Glucosaminyl-1-Phosphate 2,3-Bis(3-Hydroxytetradecanoyl)-Glucosaminyltransferase (rxn03159_c), EC 2.4.1.182
   UDP-2,3-bis(3-hydroxytetradecanoyl)glucosamine + Lipid X <=> Lipid A disaccharide + UDP  (cytosol)
   Genes: bacc:BRDCF_p905

5. Lipid-A 4'-Kinase (rxn27286_c), EC 2.7.1.130
   Lipid A disaccharide + ATP <=> Lipid IV(A) + ADP + H+  (cytosol)
   Genes: vei:Veis_4893